MAPK1: predicted functional interactions
Reactome functional interaction network. Organism: Homo sapiens.

- MAPK1 has a predicted functional interaction (classifier score) with ADAM17 (0.90), AR (0.94), ARHGAP45 (0.89), ARHGAP9 (0.89), ARHGEF2 (0.91), ATM (0.92), C1QBP (0.89), CCND1 (0.89), CHEK1 (0.93), CHEK2 (0.90), CILK1 (0.92), CLSPN (0.89), CRKL (0.93), CSNK2A1 (0.93), CSNK2A2 (0.92), DAPK1 (0.94), DCC (0.93), DHPS (0.91), DUSP10 (0.91), DUSP2 (0.93), DYRK1B (0.89), ESR2 (0.89), GAPDH (0.89), GATA4 (0.90), GNB5 (0.88), GSK3B (0.91), HDAC6 (0.89), HSPA1A (0.89), ILK (0.88), INSR (0.88), KLF11 (0.90), MAP2K4 (0.88), MAP3K1 (0.92), MAP3K3 (0.92), MAP4K5 (0.88), MAPK11 (0.88), MAPK12 (0.96), MAPK14 (0.95), MAPK4 (0.95), MAPK6 (0.96), MAPK7 (0.93), MAPK8 (0.89), MAPKAPK2 (0.88), MAPT (0.93), MBP (0.91), MCM2 (0.89), MKNK1 (0.96), MKNK2 (0.95), MTOR (0.92), NEK2 (0.92), PDCD6IP (0.91), PECAM1 (0.92), PGR (0.91), PHF3 (0.89), PPP2CA (0.90), PRKCD (0.98), PRKCE (0.96), PTEN (0.92), PTPRC (0.92), PTPRE (0.89), PTPRF (0.92), PTPRJ (0.92), PTPRR (0.91), RIN3 (0.89), RND2 (0.92), RPA1 (0.89), RPA2 (0.90), RPS6KA6 (0.93), SHANK3 (0.93), SQSTM1 (0.95), TNFRSF1A (0.92), TOP2A (0.91), TP53BP1 (0.89), TPR (0.90), UBQLN2 (0.90), VCAM1 (0.88), VCP (0.89), VDAC1 (0.92), WWOX (0.90).